Lipoprotein biosynthesis (N-acyl transfer) in Aeromonas dhakensis

Class: Protein modification. Proteins placed by automatic annotation (unreviewed entries).

Member: apolipoprotein N-acyltransferase (EC 2.3.1.269). Genes: lnt (HMPREF1171_00214, K1JTF7)
  N-terminal S-1,2-diacyl-sn-glyceryl-L-cysteinyl-[lipoprotein] + a glycerophospholipid = N-acyl-S-1,2-diacyl-sn-glyceryl-L-cysteinyl-[lipoprotein] + a 2-acyl-sn-glycero-3-phospholipid + H(+) [RHEA:48228]
